# Lipid metabolism > galactolipid and sulfolipid biosynthesis > digalactosyldiacylglycerol synthase (DGD)

Organism: Eucalyptus grandis
Source: MapMan bin assignment (PLAZA 5.0)

Genes assigned to this bin (2):
- LOC104415073 (digalactosyldiacylglycerol synthase 1, chloroplastic)
- LOC104443476 (digalactosyldiacylglycerol synthase 2, chloroplastic)

Identifier: 5.3.3
Parent bin: Lipid metabolism > galactolipid and sulfolipid biosynthesis
